Organism: Vibrio hangzhouensis. Proteins placed by automatic annotation (unreviewed entries).

Sub-pathway: KDO(2)-lipid A from CMP-3-deoxy-D-manno-octulosonate and lipid IV(A)
Step 3 of 4: Kdo2-lipid IVA acyltransferase (EC 2.3.1.241). Genes: lpxL (SAMN04488244_11646, A0A1H6AP78)
  an alpha-Kdo-(2->4)-alpha-Kdo-(2->6)-lipid IVA + a fatty acyl-[ACP] = an alpha-Kdo-(2->4)-alpha-Kdo-(2->6)-(acyl)-lipid IVA + holo-[ACP] [RHEA:69396]
Step 4 of 4: acyl-Kdo2-lipid IVA acyltransferase (EC 2.3.1.243). Genes: lpxM (SAMN04488244_11647, A0A1H6AMR3)
  an alpha-Kdo-(2->4)-alpha-Kdo-(2->6)-(acyl)-lipid IVA + a fatty acyl-[ACP] = an alpha-Kdo-(2->4)-alpha-Kdo-(2->6)-lipid A + holo-[ACP] [RHEA:69400]

Not placed at a step:
Other members. Genes: acpP (SAMN04488244_1137, A0A1H5ZTK5)

Pathway: KDO(2)-lipid A biosynthesis (glycolipid biosynthesis) in Vibrio hangzhouensis.
